Organism: Hymenobacter mucosus. Proteins placed by automatic annotation (unreviewed entries).

Sub-pathway: N-formimidoyl-L-glutamate from L-histidine
Step 1 of 3: histidine ammonia-lyase (EC 4.3.1.3). Genes: SAMN06269173_101577 (A0A238VFF8)
  L-histidine = trans-urocanate + NH4(+) [RHEA:21232]

Pathway: L-histidine degradation into L-glutamate (amino-acid degradation) in Hymenobacter mucosus.
